Benzoate degradation in Klebsiella pneumoniae ERR2221115
Subsystem of AGORA2 Klebsiella pneumoniae ERR2221115, a genome-scale metabolic model of Klebsiella pneumoniae ERR2221115, version 2.01. It holds 11 reactions and 17 genes.
Reactions are grouped by the subsystem they have in other AGORA2 strains.

1. 2-Oxo-2,5-dihydrofuran-5-acetate delta3-delat2-isomerase (25K5O2AI), EC 5.3.3.4
   Muconolactone <=> 5-Oxo-4,5-dihydrofuran-2-acetate  (cytoplasm)
   Genes: ERR2221115.contigs.RAST.CDS.4269

2. 3-oxoadipate enol-lactone hydrolase (OXOAEL), EC 3.1.1.24
   5-Oxo-4,5-dihydrofuran-2-acetate + H2O => 3-Oxoadipate + H+  (cytoplasm)
   Genes: ERR2221115.contigs.RAST.CDS.293 or ERR2221115.contigs.RAST.CDS.4173

3. 4-oxalocrotonate tautomerase (2HMCOXT), EC 5.3.2.6
   2-Hydroxymuconate <=> 4-Oxalocrotonate  (cytoplasm)
   Genes: ERR2221115.contigs.RAST.CDS.5185

4. protocatechuate 3,4-dioxygenase (34DCCBR), EC 1.13.11.3
   Protocatechuate + O2 => 3-Carboxy-cis,cis-muconate + 2 H+  (cytoplasm)
   Genes: ERR2221115.contigs.RAST.CDS.4355 or ERR2221115.contigs.RAST.CDS.4354

5. 2-Carboxy-2,5-dihydro-5-oxofuran-2-acetate lyase (decyclizing) (PCAB), EC 5.5.1.2
   2-Carboxy-2,5-dihydro-5-oxofuran-2-acetate <=> 3-Carboxy-cis,cis-muconate + H+  (cytoplasm)
   Genes: ERR2221115.contigs.RAST.CDS.294 or ERR2221115.contigs.RAST.CDS.3368

6. benzoate 1,2-dioxygenase (BZ12DOX), EC 1.14.12.10
   benzoate + H+ + NADH + O2 => cis-1,2-dihydroxycyclohexa-3,5-diene-1-carboxylate + NAD+  (cytoplasm)
   Genes: ERR2221115.contigs.RAST.CDS.4266 or ERR2221115.contigs.RAST.CDS.4267

7. 1,2-dihydrodihydroxybenzoate dehydrogenase (BZDIOLDH), EC 1.3.1.25
   cis-1,2-dihydroxycyclohexa-3,5-diene-1-carboxylate + NAD+ => Catechol + CO2 + H+ + NADH  (cytoplasm)
   Genes: ERR2221115.contigs.RAST.CDS.4264

8. catechol 1,2-dioxygenase (CATDOX), EC 1.13.11.1
   Catechol + O2 => cis,cis-Muconate + H+  (cytoplasm)
   Genes: ERR2221115.contigs.RAST.CDS.4268

9. muconate cycloisomerase (MUCCYCI), EC 5.5.1.1
   cis,cis-Muconate + H+ <=> mucolactone  (cytoplasm)
   Genes: ERR2221115.contigs.RAST.CDS.4270

10. Benzoate 1,2-dioxygenase, NADP (BZ12DOXy), EC 1.14.12.10
   benzoate + H+ + NADPH + O2 => cis-1,2-dihydroxycyclohexa-3,5-diene-1-carboxylate + NADP+  (cytoplasm)
   Genes: ERR2221115.contigs.RAST.CDS.4266 or ERR2221115.contigs.RAST.CDS.4267

11. 4-carboxymuconolactone decarboxylase (CMLDC), EC 4.1.1.44
   2-Carboxy-2,5-dihydro-5-oxofuran-2-acetate + H+ => 5-Oxo-4,5-dihydrofuran-2-acetate + CO2  (cytoplasm)
   Genes: ERR2221115.contigs.RAST.CDS.2967 or ERR2221115.contigs.RAST.CDS.4027 or ERR2221115.contigs.RAST.CDS.292 or ERR2221115.contigs.RAST.CDS.1127